Organism: Mycolicibacterium agri. Proteins placed by automatic annotation (unreviewed entries).

Sub-pathway: FMN from riboflavin (ATP route)
Step 1 of 1: riboflavin kinase (EC 2.7.1.26); FAD synthase (EC 2.7.7.2). Genes: CQY20_19045 (A0A2A7MXC2)
  riboflavin + ATP = FMN + ADP + H(+) [RHEA:14357]
  FMN + ATP + H(+) = FAD + diphosphate [RHEA:17237]

Pathway: FMN biosynthesis (cofactor biosynthesis) in Mycolicibacterium agri.
